Araip.D1IDL targets
Arachis ipaensis, PlantRegMap

Method: promoter motif matches that lie in conserved elements or pass the FunTFBS conservation filter

Targets with a functional binding site (FunTFBS) (2):
Araip.639BP, Araip.K6BJV

Targets with a motif in a conserved element (59):
Araip.QB0W0, Araip.89417, Araip.GX923, Araip.4YN6Q, Araip.TDH2D, Araip.U8DQP, Araip.L3BR1, Araip.K54B1, Araip.IY6V0, Araip.S30YF, Araip.Z6IWN, Araip.EJQ9D, Araip.QYI09, Araip.SMU17, Araip.0B1Y9, Araip.C19HK, Araip.19472, Araip.P8RT6, Araip.UU0JS, Araip.PWK81, Araip.0A3MS, Araip.DSC0N, Araip.L919X, Araip.CYT33, Araip.TAT6R,
Araip.B7GXE, Araip.U6PZK, Araip.HF1C0, Araip.H7YH7, Araip.1R7GG, Araip.167J0, Araip.IH5NI, Araip.6KF0X, Araip.S943I, Araip.717JL, Araip.Q85BZ, Araip.C79JU, Araip.PGJ1K, Araip.3C7F6, Araip.Z24SH, Araip.EL8BY, Araip.GM2ZE, Araip.SPI6Z, Araip.GS86J, Araip.W7X5A, Araip.I34PJ, Araip.ZT5E3, Araip.WD50G, Araip.1P8NH, Araip.MAE7B,
Araip.J9N5B, Araip.WJL14, Araip.415RS, Araip.FZ8SG, Araip.DAB6I, Araip.V6VZI, Araip.3K2R6, Araip.5DK4S, Araip.3Y5DK
